Organism: Utricularia gibba
Source: MapMan bin assignment (PLAZA 5.0)

Genes assigned to this bin (4):
unitig_0.g2596, unitig_21.g20540, unitig_744.g24658, unitig_747.g22030

MapMan bin: Protein modification > phosphorylation > protein serine/threonine phosphatase superfamily > PPM/PP2C Mn/Mg-dependent phosphatase families > clade C phosphatase
Identifier: 18.4.25.2.3
Parent bin: Protein modification > phosphorylation > protein serine/threonine phosphatase superfamily > PPM/PP2C Mn/Mg-dependent phosphatase families
